# Styrene degradation - Nonlabens ulvanivorans
KEGG pathway nul00643
Organism: Nonlabens ulvanivorans (Prokaryotes > Bacteria > Bacteroidota > Nonlabens)
Derived from the reference map by orthology, which does not show that the pathway is active here.
Only part of this genome's gene assignments is listed here.
Class: Metabolism > Xenobiotics biodegradation and metabolism

[Reactions]
  Homogentisate => 4-Maleylacetoacetate. Homogentisate + Oxygen <=> 4-Maleylacetoacetate (R02519, EC 1.13.11.5). Catalysed by homogentisate 1,2-dioxygenase: R1T42_13190.
  4-Fumarylacetoacetate => Fumarate + Acetoacetate. Acetoacetate + Fumarate <=> 4-Fumarylacetoacetate + H2O (R01364, EC 3.7.1.2). Catalysed by fumarylacetoacetase: fahA (R1T42_06295).
  Acrylamide => Acrylic acid. Acrylic acid + Ammonia <=> Acrylamide + H2O (R05551, EC 3.5.1.4). Catalysed by amidase: R1T42_01240.
  2-Phenylacetamide => Phenylacetic acid. 2-Phenylacetamide + H2O <=> Phenylacetic acid + Ammonia (R02540, EC 3.5.1.4). Catalysed by amidase: R1T42_01240.
  Phenylacetonitrile => Phenylacetic acid. Phenylacetonitrile + 2 H2O <=> Phenylacetic acid + Ammonia (R07855, EC 3.5.5.1). Catalysed by nitrilase: R1T42_13825.
